Vesicle trafficking > post-Golgi trafficking > clathrin coated vesicle (CCV) machinery > CCV accessory factor activities > clathrin assembly protein (AP180)
Solanum tuberosum, MapMan bin assignment (PLAZA 5.0)

Identifier: 22.3.1.8.1
Parent bin: Vesicle trafficking > post-Golgi trafficking > clathrin coated vesicle (CCV) machinery > CCV accessory factor activities

Genes assigned to this bin (2):
- LOC102588282 (clathrin coat assembly protein AP180)
- LOC102589236 (clathrin coat assembly protein AP180-like)
